Ubiquinone and other terpenoid-quinone biosynthesis - Desulfuromonas versatilis
KEGG pathway dve00130
Organism: Desulfuromonas versatilis (Prokaryotes > Bacteria > Thermodesulfobacteriota > Desulfuromonas)
The steps and any description are KEGG's general ones. This genome's genes are matched to them by orthology.
Class: Metabolism > Metabolism of cofactors and vitamins

Ubiquinone (UQ), also called coenzyme Q, and plastoquinone (PQ) are electron carriers in oxidative phosphorylation and photosynthesis, respectively. The quinoid nucleus of ubiquinone is derived from the shikimate pathway; 4-hydroxybenzoate is directly formed from chorismate in bacteria, while it can be formed from either chorismate or tyrosine in yeast. The following biosynthesis of terpenoid moiety involves reactions of prenylation, decarboxylation, and three hydroxylations alternating with three methylations. The order of these reactions are somewhat different between bacteria and yeast. Phylloquinone (vitamin K1), menaquinone (vitamin K2), and tocopherol (vitamin E) are fat-soluble vitamins. Phylloquinone is a compound present in all photosynthetic plants serving as a cofactor for photosystem I-mediated electron transport. Menaquinone is an obligatory component of the electron-transfer pathway in bacteria.

Menaquinone biosynthesis, futalosine pathway (module M00930, complete in this genome):
Step 1: Chorismate => 3-[(1-Carboxyvinyl)oxy]benzoate. Chorismate <=> 3-[(1-Carboxyvinyl)oxy]benzoate + H2O (R10666, EC 4.2.1.151). Catalysed by chorismate dehydratase: mqnA (DESUT3_17620).
Step 2: 3-[(1-Carboxyvinyl)oxy]benzoate => 6-Amino-6-deoxyfutalosine. S-Adenosyl-L-methionine + 3-[(1-Carboxyvinyl)oxy]benzoate + H2O <=> 6-Amino-6-deoxyfutalosine + L-Methionine + HCO3- (R10667, EC 2.5.1.120). Catalysed by aminodeoxyfutalosine synthase: mqnC-2 (DESUT3_01690).
Step 3: 6-Amino-6-deoxyfutalosine => Futalosine. 6-Amino-6-deoxyfutalosine + H2O <=> Futalosine + Ammonia (R10695, EC 3.5.4.40). Catalysed by aminodeoxyfutalosine deaminase: DESUT3_23930.
Step 4: Futalosine => Dehypoxanthine futalosine. Futalosine + H2O <=> Dehypoxanthine futalosine + Hypoxanthine (R08587, EC 3.2.2.26). Catalysed by futalosine hydrolase: mqnB (DESUT3_01260).
Step 5: Dehypoxanthine futalosine => Cyclic dehypoxanthine futalosine. Dehypoxanthine futalosine + S-Adenosyl-L-methionine <=> Cyclic dehypoxanthine futalosine + 5'-Deoxyadenosine + L-Methionine (R08588, EC 1.21.98.1). Catalysed by cyclic dehypoxanthinyl futalosine synthase: mqnC-1 (DESUT3_01700).
Step 6: Cyclic dehypoxanthine futalosine => 1,4-Dihydroxy-6-naphthoate. Cyclic dehypoxanthine futalosine <=> 1,4-Dihydroxy-6-naphthoate + Glycerone (R08589, EC 4.1.99.29). Catalysed by 5,8-dihydroxy-2-naphthoate synthase: mqnD (DESUT3_01270).

Further reactions:
1,4-Dihydroxy-2-naphthoyl-CoA => 1,4-Dihydroxy-2-naphthoate. 1,4-Dihydroxy-2-naphthoyl-CoA + H2O <=> 1,4-Dihydroxy-2-naphthoate + CoA (R07262, EC 3.1.2.28). Catalysed by 1,4-dihydroxy-2-naphthoyl-CoA hydrolase: DESUT3_08400.
4-Hydroxybenzoate + all-trans-Polyprenyl diphosphate => 4-Hydroxy-3-polyprenylbenzoate. all-trans-Polyprenyl diphosphate + 4-Hydroxybenzoate <=> 4-Hydroxy-3-polyprenylbenzoate + Diphosphate (R05000, EC 2.5.1.39). Catalysed by 4-hydroxybenzoate polyprenyltransferase: DESUT3_01670.
2-Methoxy-6-all-trans-polyprenyl-1,4-benzoquinol => 5-Methoxy-2-methyl-3-(all-trans-polyprenyl)benzene-1,4-diol. S-Adenosyl-L-methionine + 2-Methoxy-6-all-trans-polyprenyl-1,4-benzoquinol <=> S-Adenosyl-L-homocysteine + 5-Methoxy-2-methyl-3-(all-trans-polyprenyl)benzene-1,4-diol (R09737, EC 2.1.1.201). Catalysed by demethylmenaquinone methyltransferase / 2-methoxy-6-polyprenyl-1,4-benzoquinol methylase: ubiE (DESUT3_12310).
Demethylmenaquinol => Menaquinol. Demethylmenaquinol + S-Adenosyl-L-methionine <=> Menaquinol + S-Adenosyl-L-homocysteine (R09736, EC 2.1.1.163). Catalysed by demethylmenaquinone methyltransferase / 2-methoxy-6-polyprenyl-1,4-benzoquinol methylase: ubiE.
4-Hydroxy-3-polyprenylbenzoate => 2-Polyprenylphenol. 2-Polyprenylphenol + CO2 <=> 4-Hydroxy-3-polyprenylbenzoate (R04985, EC 4.1.1.98). Catalysed by 4-hydroxy-3-polyprenylbenzoate decarboxylase: DESUT3_40200, DESUT3_01570; flavin prenyltransferase: ubiX (DESUT3_01680).
Phylloquinone => Phylloquinol. Phylloquinone + NADH + H+ <=> Phylloquinol + NAD+ (R03816, EC 1.6.5.2). Catalysed by NAD(P)H dehydrogenase (quinone): wrbA (DESUT3_38250).
Menaquinone => Menaquinol. Menaquinone + H+ + NADH <=> Menaquinol + NAD+ (R02964, EC 1.6.5.2). Catalysed by NAD(P)H dehydrogenase (quinone): wrbA.
2-Polyprenyl-6-methoxy-1,4-benzoquinone + S-Adenosyl-L-methionine <=> 2-Polyprenyl-3-methyl-6-methoxy-1,4-benzoquinone + S-Adenosyl-L-homocysteine (R08774). Catalysed by demethylmenaquinone methyltransferase / 2-methoxy-6-polyprenyl-1,4-benzoquinol methylase: ubiE.

Modules complete in this genome:
Menaquinone biosynthesis, futalosine pathway (M00930)
